28119.4 (emmamglass/ProbioticsAndWomensHealth): Lipopolysaccharide biosynthesis
Organism: Bacteroides zoogleoformans
14 reactions and 15 genes.
The model file names no subsystems; reactions are grouped by the subsystem or pathway that their identifiers have in BiGG, VMH, KEGG or MetaCyc, so a group may be only a fragment of its pathway.
Gene identifiers with a prefix, such as bzg:C4H11_07315, appear to be sequence matches in KEGG and can belong to other species.

- H2O + UDP-2,3-bis(3-hydroxytetradecanoyl)glucosamine → 2 H+ + UMP + Lipid X in the cytosol. Udp-2,3-Diacylglucosamine Pyrophosphatase (EC 3.6.1.54), encoded by bzg:C4H11_07315.
- UDP-2,3-bis(3-hydroxytetradecanoyl)glucosamine + Lipid X ⇌ Lipid A disaccharide + UDP in the cytosol. Udp-2,3-Bis(3-Hydroxytetradecanoyl)Glucosamine:2,3-Bis-(3-Hydroxytetradecanoyl)-Alpha-D-Glucosaminyl-1-Phosphate 2,3-Bis(3-Hydroxytetradecanoyl)-Glucosaminyltransferase (EC 2.4.1.182), encoded by bacc:BRDCF_p905 or bzg:C4H11_03935.
- ATP + Lipid A disaccharide ⇌ ADP + H+ + Lipid IV(A) in the cytosol. Lipid-A 4'-Kinase (EC 2.7.1.130), encoded by bzg:C4H11_13760.
- CMP-KDO + Lipid IV(A) ⇌ KDO-lipid IV(A) + CMP + H+ in the cytosol. Cmp-3-Deoxy-D-Manno-Oct-2-Ulosonate:Lipid Iva 3-Deoxy-D-Manno-Oct-2-Ulosonate Transferase (EC 2.4.99.12), encoded by hor:Hore_18890 or bzg:C4H11_06125.
- KDO-lipid IV(A) + ATP ⇌ 4-O-Phospho-alpha-Kdo-(2->6)-lipid IVA + ADP + H+ in the cytosol. Atp:(Kdo)-Lipid Iva 3-Deoxy-Alpha-D-Manno-Oct-2-Ulopyranose 4-Phosphotransferase (EC 2.7.1.166), encoded by pace:A6070_05095.
- CMP-KDO + KDO-lipid IV(A) ⇌ kdo2-lipid iva + CMP + H+ in the cytosol. Cmp-3-Deoxy-D-Manno-Oct-2-Ulosonate:(Kdo)-Lipid Iva 3-Deoxy-D-Manno-Oct-2-Ulosonate Transferase (EC 2.4.99.13), encoded by hor:Hore_18890 or bzg:C4H11_06125.
- kdo2-lipid iva + Dodecanoyl-ACP ⇌ Lauroyl-KDO2-lipid IV(A) + ACP in the cytosol. LAUROYLACYLTRAN-RXN (EC 2.3.1.-, 2.3.1.241), encoded by bzg:C4H11_11575.
- kdo2-lipid a + ACP ⇌ Lauroyl-KDO2-lipid IV(A) + Myristoyl-ACP in the cytosol. Endotoxin Synthesis (myristoyl transferase) (EC 2.3.1.-), encoded by btrh:F543_17070.
- UDP-2,3-bis(3-hydroxytetradecanoyl)glucosamine + ACP ⇌ UDP-3-O-(beta-hydroxymyristoyl)-D-glucosamine + HMA in the cytosol. (3R)-3-Hydroxymyristoyl-[Acyl-Carrier Protein]:Udp-3-O-[(3R)-3-Hydroxymyristoyl]-Alpha-D-Glucosamine N-Acetyltransferase (EC 2.3.1.191), encoded by bzg:C4H11_05370.
- UDP-3-O-(beta-hydroxymyristoyl)-N-acetylglucosamine + H2O ⇌ Acetate + UDP-3-O-(beta-hydroxymyristoyl)-D-glucosamine in the cytosol. LpxC deacetylase (EC 3.5.1.108), encoded by bzg:C4H11_05375.
- UDP-N-acetylglucosamine + H+ + HMA ⇌ UDP-3-O-(beta-hydroxymyristoyl)-N-acetylglucosamine + ACP in the cytosol. (R)-3-Hydroxytetradecanoly-[Acyl-Carrier-Protein]:Udp-N-Acetyl-Glucosamine 3-O-(3-Hydroxytetradecanoyl)Transferase (EC 2.3.1.129), encoded by bzg:C4H11_05380.
- D-Arabinose5-phosphate + H2O + Phosphoenolpyruvate → 3-Deoxy-D-manno-octulosonate8-phosphate + Phosphate in the cytosol. 2-Dehydro-3-deoxy-D-octonate-8-phosphate (EC 2.5.1.55, 4.1.2.16), encoded by bzg:C4H11_01195.
- H2O + 3-Deoxy-D-manno-octulosonate8-phosphate → KDO + Phosphate in the cytosol. 3-Deoxy-Manno-Octulosonate-8-Phosphatase (EC 3.1.3.45), encoded by bzg:C4H11_00090.
- CTP + KDO → CMP-KDO + PPi + H+ in the cytosol. CTP:3-deoxy-D-manno-octulosonate cytidylyltransferase (EC 2.7.7.38), encoded by bzg:C4H11_00735.